# FGFR3
Organism: Bos taurus

Ligands in cell-cell communication lists:
1. BGN (Biglycan): listed by ConnectomeDB2025; inferred from the human pair; PMID 25260943
2. CCN2 (CCN family member 2): listed by ConnectomeDB2025; inferred from the human pair; PMID 23142580
3. FAM3B: listed by ConnectomeDB2025; inferred from the human pair; PMID 33975953
4. FGF1 (Fibroblast growth factor 1): listed by ConnectomeDB2025; inferred from the human pair; PMID 14732692, 16597617, 21894939, 24509440
5. FGF16: listed by ConnectomeDB2025; inferred from the human pair; PMID 16597617
6. FGF17: listed by ConnectomeDB2025; inferred from the human pair; PMID 16597617
7. FGF18 (Fibroblast growth factor 18): listed by ConnectomeDB2025; inferred from the human pair; PMID 15781473, 16597617
8. FGF19: listed by ConnectomeDB2025; inferred from the human pair; PMID 16597617
9. FGF2 (Fibroblast growth factor 2): listed by ConnectomeDB2025; inferred from the human pair; PMID 10574949, 21894939
10. FGF20: listed by ConnectomeDB2025; inferred from the human pair; PMID 16597617
11. FGF21: listed by ConnectomeDB2025; inferred from the human pair; PMID 16597617
12. FGF23: listed by ConnectomeDB2025; inferred from the human pair; PMID 12032146, 16081635, 16597617
13. FGF4 (Fibroblast growth factor 4): listed by ConnectomeDB2025; inferred from the human pair; PMID 11486033
14. FGF5 (Fibroblast growth factor 5): listed by ConnectomeDB2025; inferred from the human pair; PMID 8663044
15. FGF6: listed by ConnectomeDB2025; inferred from the human pair; PMID 8663044
16. FGF8: listed by ConnectomeDB2025; inferred from the human pair; PMID 10574949, 16597617, 8663044
17. FGF9: listed by ConnectomeDB2025; inferred from the human pair; PMID 10574949, 15231666, 16597617, 8576175, 8663044